LOC107406060 targets
Ziziphus jujuba, PlantRegMap

Product: bZIP transcription factor 53
Method: promoter motif matches that lie in conserved elements or pass the FunTFBS conservation filter

Targets with a functional binding site (FunTFBS) (73):
LOC107414014, LOC107432372, LOC107429011, LOC107413196, LOC107418252, LOC107420787, LOC107421097, LOC107430964, LOC107432368, LOC107430632, LOC107428503, LOC107405577, LOC107420072, LOC107405080, LOC107423172, LOC107405882, LOC107435096, LOC107410839, LOC107418530, LOC107426881, LOC107413944, LOC107425911, LOC107413638, LOC107420053, LOC107428241,
LOC107403495, LOC107404980, LOC107406408, LOC107404747, LOC107426786, LOC107430085, LOC107424811, LOC107406289, LOC107416864, LOC107412846, LOC107426146, LOC107413755, LOC107420936, LOC107422839, LOC107418964, LOC107424945, LOC107422676, LOC107413930, LOC107406165, LOC107418917, LOC107419283, LOC107420255, LOC107414179, LOC107425555, LOC107426740,
LOC107420220, LOC107414609, LOC107420135, LOC107424453, LOC107419396, LOC107420811, LOC107433876, LOC107414013, LOC107411178, LOC107410557, LOC107414998, LOC107435673, LOC107427284, LOC107419488, LOC107407473, LOC107428023, LOC107429283, LOC107404749, LOC107422675, LOC107403314, LOC107419486, LOC107430803, LOC107404515

Targets with a motif in a conserved element (172):
LOC107403443, LOC107403473, LOC107403892, LOC107404190, LOC107404697, LOC107404704, LOC107404772, LOC107404779, LOC107405038, LOC107405286, LOC107405310, LOC107405503, LOC107406014, LOC107406318, LOC107406442, LOC107406454, LOC107406509, LOC107406524, LOC107406531, LOC107406547, LOC107406856, LOC107407022, LOC107407024, LOC107407177, LOC107407389,
LOC107407876, LOC107408479, LOC107410225, LOC107410284, LOC107410562, LOC107410754, LOC107410828, LOC107411014, LOC107411057, LOC107411162, LOC107411166, LOC107411529, LOC107411766, LOC107412021, LOC107412530, LOC107412612, LOC107412627, LOC107412713, LOC107412947, LOC107413107, LOC107413166, LOC107413346, LOC107413529, LOC107413573, LOC107413660,
LOC107413968, LOC107414022, LOC107414089, LOC107414572, LOC107414612, LOC107414861, LOC107414985, LOC107415073, LOC107415193, LOC107415566, LOC107415576, LOC107415970, LOC107416012, LOC107416181, LOC107416270, LOC107416337, LOC107416516, LOC107416539, LOC107416554, LOC107417007, LOC107417348, LOC107417610, LOC107418190, LOC107418798, LOC107419004,
LOC107419173, LOC107419565, LOC107419776, LOC107420005, LOC107420108, LOC107420142, LOC107420455, LOC107420482, LOC107420934, LOC107421010, LOC107421047, LOC107421201, LOC107421309, LOC107421353, LOC107421570, LOC107421690, LOC107421995, LOC107422472, LOC107422473, LOC107422590, LOC107422616, LOC107422846, LOC107423055, LOC107423171, LOC107423308,
LOC107423359, LOC107423392, LOC107423506, LOC107423671, LOC107423718, LOC107423733, LOC107423806, LOC107423833, LOC107424276, LOC107424581, LOC107424599, LOC107424670, LOC107424725, LOC107424836, LOC107425090, LOC107425168, LOC107425318, LOC107425429, LOC107425525, LOC107425633, LOC107425830, LOC107425980, LOC107425989, LOC107426569, LOC107426766,
LOC107426774, LOC107427049, LOC107427085, LOC107427248, LOC107427479, LOC107427483, LOC107427577, LOC107427739, LOC107427741, LOC107428312, LOC107428711, LOC107428853, LOC107429215, LOC107429277, LOC107429456, LOC107429649, LOC107429914, LOC107429923, LOC107429933, LOC107430055, LOC107430212, LOC107430721, LOC107431801, LOC107431836, LOC107432355,
LOC107432380, LOC107432745, LOC107432767, LOC107432796, LOC107432850, LOC107432897, LOC107432941, LOC107433221, LOC107433847, LOC107434077, LOC107434135, LOC107434239, LOC107434626, LOC107434668, LOC107434807, LOC107434956, LOC107435148, LOC107435490, LOC107435549, LOC107435610, LOC107435648, LOC107435651
